Pyruvate fermentation in Bacteroides coprosuis DSM 18011

Class: Fermentation. Proteins placed by automatic annotation (unreviewed entries).

Sub-pathway: formate from pyruvate
Step 1 of 1: formate C-acetyltransferase (EC 2.3.1.54). Genes: Bcop_1385 (F3ZPC3)
  formate + acetyl-CoA = pyruvate + CoA [RHEA:11844]
